# Adenine and Adenosine Salvage III (PW548639)

Organism: Bacteroides pyogenes DSM 20611 = JCM 6294
Category: Metabolic
Propagated by homology from PW002072

## Summary
Adenosine is first incorporated into the cytosol through either a nupG or a nupC transporter. Once in the cytosol, adenosine is degraded into adenine by reacting with a water and a adenosine nucleosidase, releasing a D-ribofuranose and a adenine. The adenine then reacts with a PRPP through a adenine phosphoribosyltransferase resulting in the release of a pyrophosphate and an AMP . The AMP in turn reacts with a water molecule through a AMP nucleosidase resulting in the release of a D-ribofuranose 5-phosphate and a adenine.

## Proteins
Nucleoside permease nupG; riboflavin synthase; Adenine phosphoribosyltransferase; AMP nucleosidase

## Genes in the diagram
JCM6294_1231, JCM6294_3638, JCM6294_1450, apt, JCM6294_3734

## Compounds and other labels in the diagram
Adenine; Adenosine; Adenosine monophosphate; D-Ribose 5-phosphate; Hydrogen Ion; Magnesium; Phosphoribosyl pyrophosphate; Protein; Pyrophosphate; Water; β-D-ribofuranose

## Reactions among these elements
1. Adenosine monophosphate + Water => D-Ribose 5-phosphate + Adenine; catalysed by AMP nucleosidase
2. Adenosine monophosphate + Pyrophosphate <=> Adenine + Phosphoribosyl pyrophosphate; catalysed by Adenine phosphoribosyltransferase, adenine phosphoribosyltransferase
3. Adenosine + Water => β-D-ribofuranose + Adenine; catalysed by riboflavin synthase